MapMan bin: Protein homeostasis > ubiquitin-proteasome system > membrane-associated protein degradation > chloroplast-associated protein degradation (CHLORAD)
Species: Brassica rapa
Database: MapMan bin assignment (PLAZA 5.0)
Identifier: 19.2.4.3
Parent bin: Protein homeostasis > ubiquitin-proteasome system > membrane-associated protein degradation
Child terms with annotated genes: Protein homeostasis > ubiquitin-proteasome system > membrane-associated protein degradation > chloroplast-associated protein degradation (CHLORAD) > E3 ubiquitin protein ligase (SP1) (2); Protein homeostasis > ubiquitin-proteasome system > membrane-associated protein degradation > chloroplast-associated protein degradation (CHLORAD) > protein retrotranslocase (SP2) (1)

Protein homeostasis > ubiquitin-proteasome system > membrane-associated protein degradation > chloroplast-associated protein degradation (CHLORAD) > E3 ubiquitin protein ligase (SP1) (2):
- BraA04t15751Z
- BraA09t37046Z

Protein homeostasis > ubiquitin-proteasome system > membrane-associated protein degradation > chloroplast-associated protein degradation (CHLORAD) > protein retrotranslocase (SP2) (1):
- BraA06t25306Z
